AGORA2 Capnocytophaga sp oral taxon 329 str F0087: Nucleotide interconversion
Organism: Capnocytophaga sp oral taxon 329 str F0087
46 reactions and 24 genes.

1. Adenylate Kinase, EC 2.7.4.3
   AMP + ATP <=> 2 ADP  (cytosol)
   Genes: HMPREF9074_RS11910
   Rhea 12976; KEGG R00127; MetaNetX MNXR95450

2. Adenylosuccinate Synthase, EC 6.3.4.4
   L-aspartate + GTP + IMP => N6-(1,2-Dicarboxyethyl)-AMP + GDP + 2 H+ + phosphate  (cytosol)
   Genes: HMPREF9074_RS01740
   Rhea 15756; KEGG R01135; MetaNetX MNXR95495

3. 3, 5-Bisphosphate Nucleotidase, EC 3.1.3.7, 3.1.3.97
   H2O + adenosine 3,5-bismonophosphate(4-) => AMP + phosphate  (cytosol)
   Rhea 10043; KEGG R00188; MetaNetX MNXR96321

4. ATPcytidine 5-Phosphotransferase, EC 2.7.1.213, 2.7.1.48
   ATP + Cytidine => ADP + CMP + H+  (cytosol)
   Genes: HMPREF9074_RS02735
   Rhea 24677; KEGG R00513; MetaNetX MNXR97041

5. cytidine kinase (GTP), EC 2.7.1.213, 2.7.1.48
   Cytidine + GTP => CMP + GDP + H+  (cytosol)
   Genes: HMPREF9074_RS02735
   Rhea 28165; KEGG R00517; MetaNetX MNXR97042

6. ITPcytidine 5-phosphotransferase, EC 2.7.4.14
   Cytidine + ITP(3-) => CMP + H+ + IDP(3-)  (cytosol)
   Genes: HMPREF9074_RS05045
   MetaNetX MNXR73711

7. Cytidylate Kinase (CMP), EC 2.7.4.14, 2.7.4.25
   ATP + CMP <=> ADP + CDP  (cytosol)
   Genes: HMPREF9074_RS05045
   Rhea 11603; KEGG R00512; MetaNetX MNXR97047

8. Ribonucleoside-Diphosphate Reductase (CDP), EC 1.17.4.1
   CDP + Reduced thioredoxin => dCDP + H2O + Oxidized thioredoxin  (cytosol)
   Genes: HMPREF9074_RS09455 or HMPREF9074_RS03870
   KEGG R02024; MetaNetX MNXR104064

9. Cytidylate Kinase (dCMP), EC 2.7.4.13, 2.7.4.14, 2.7.4.25
   ATP + dCMP <=> ADP + dCDP  (cytosol)
   Genes: HMPREF9074_RS05045
   Rhea 25097; KEGG R01665; MetaNetX MNXR97053

10. Deoxyuridine Kinase (ATP:Deoxyuridine), EC 2.7.1.145, 2.7.1.21
   ATP + Deoxyuridine => ADP + dUMP + H+  (cytosol)
   Genes: HMPREF9074_RS09145
   Rhea 28209; KEGG R02099; MetaNetX MNXR97817

11. Thymidylate Synthase, EC 2.1.1.45
   dUMP + 5,10-Methylenetetrahydrofolate => 7,8-Dihydrofolate + dTMP  (cytosol)
   Genes: HMPREF9074_RS05290
   KEGG R02101; MetaNetX MNXR104889

12. DTMP Kinase, EC 2.7.4.12, 2.7.4.13, 2.7.4.9
   ATP + dTMP => ADP + dTDP  (cytosol)
   Rhea 13520; KEGG R02094; MetaNetX MNXR97804

13. Nucleoside-Diphosphate Kinase (ATP:dTDP), EC 2.7.4.6
   ATP + dTDP <=> ADP + dTTP  (cytosol)
   Rhea 27685; KEGG R02093; MetaNetX MNXR101937

14. Deoxyuridine Phosphorylase, EC 2.4.2.1, 2.4.2.2, 2.4.2.3, 2.4.2.4
   Deoxyuridine + phosphate <=> 2-Deoxy-D-ribose 1-phosphate + uracil  (cytosol)
   Genes: HMPREF9074_RS10040 or HMPREF9074_RS06300
   Rhea 22827; KEGG R02484; MetaNetX MNXR97818

15. IMP Dehydrogenase, EC 1.1.1.205
   H2O + IMP + NAD+ => H+ + NADH + Xanthosine 5-phosphate  (cytosol)
   Genes: HMPREF9074_RS09090
   Rhea 11711; KEGG R01130; MetaNetX MNXR100830

16. GMP Synthase, EC 6.3.5.2
   ATP + L-glutamine + H2O + Xanthosine 5-phosphate => AMP + L-glutamate + GMP + 2 H+ + Diphosphate  (cytosol)
   Genes: HMPREF9074_RS10105
   Rhea 11683; KEGG R01231; MetaNetX MNXR100384

17. Guanylate Kinase (GMP:ATP), EC 2.7.4.8
   ATP + GMP <=> ADP + GDP  (cytosol)
   Genes: HMPREF9074_RS06810
   Rhea 20783; KEGG R00332; MetaNetX MNXR100144

18. guanylate kinase (GMPdATP), EC 2.7.4.8
   dATP + GMP <=> dADP + GDP  (cytosol)
   Genes: HMPREF9074_RS06810
   MetaNetX MNXR69139

19. ATP:AMP Phosphotransferase Ec:2.7.4.11
   ATP + dAMP(2-) <=> ADP + dADP  (cytosol)
   Genes: HMPREF9074_RS11910
   MetaNetX MNXR68634

20. 5-Nucleotidase (GMP), EC 3.1.3.5
   GMP + H2O => Guanosine + phosphate  (cytosol)
   Genes: HMPREF9074_RS09285 or HMPREF9074_RS09290
   Rhea 27717; KEGG R01227; MetaNetX MNXR100381

21. 5-Nucleotidase (XMP), EC 3.1.3.5
   H2O + Xanthosine 5-phosphate => phosphate + xanthosine  (cytosol)
   Genes: HMPREF9074_RS09290 or HMPREF9074_RS09285
   Rhea 28533; KEGG R02719; MetaNetX MNXR102029

22. Purine-Nucleoside Phosphorylase (Xanthosine), EC 2.4.2.-, 2.4.2.1
   phosphate + xanthosine <=> alpha-D-Ribose 1-phosphate + Xanthine  (cytosol)
   Genes: HMPREF9074_RS06300 or HMPREF9074_RS10040
   Rhea 27641; KEGG R02297; MetaNetX MNXR103349

23. Purine-Nucleoside Phosphorylase (Adenosine), EC 2.4.2.1
   Adenosine + phosphate <=> Adenine + alpha-D-Ribose 1-phosphate  (cytosol)
   Genes: HMPREF9074_RS06300 or HMPREF9074_RS10040
   Rhea 27645; KEGG R01561; MetaNetX MNXR103343

24. Nucleoside-Diphosphate Kinase (ATP:GDP), EC 2.7.4.6
   ATP + GDP <=> ADP + GTP  (cytosol)
   Rhea 27689; KEGG R00330; MetaNetX MNXR96119

25. Nucleoside-Diphosphate Kinase (ATP:UDP), EC 2.7.4.6
   ATP + UDP <=> ADP + UTP  (cytosol)
   Rhea 25101; KEGG R00156; MetaNetX MNXR101935

26. CTP Synthase (NH3), EC 6.3.4.2
   ATP + Ammonium + UTP => ADP + CTP + 2 H+ + phosphate  (cytosol)
   Genes: HMPREF9074_RS11420
   Rhea 16600; KEGG R00571; MetaNetX MNXR96944

27. ribonucleoside-triphosphate reductase (CTP), EC 1.17.4.2
   CTP + Reduced thioredoxin => dCTP + H2O + Oxidized thioredoxin  (cytosol)
   Genes: HMPREF9074_RS02920
   KEGG R02022; MetaNetX MNXR104076

28. UTPcytidine 5-phosphotransferase, EC 2.7.1.48
   Cytidine + UTP => CMP + H+ + UDP  (cytosol)
   Genes: HMPREF9074_RS02735
   MetaNetX MNXR73672

29. ribonucleoside-triphosphate reductase (UTP), EC 1.17.4.2
   Reduced thioredoxin + UTP => dUTP + H2O + Oxidized thioredoxin  (cytosol)
   Genes: HMPREF9074_RS02920
   KEGG R02023; MetaNetX MNXR104079

30. 5-Nucleotidase (AMP), EC 3.1.3.5
   AMP + H2O => Adenosine + phosphate  (cytosol)
   Genes: HMPREF9074_RS09285 or HMPREF9074_RS09290
   Rhea 29378; KEGG R00183; MetaNetX MNXR102037

31. guanosine-3,5-bis(diphosphate) 3-diphosphatase, EC 3.1.7.2
   H2O + Guanosine 3,5-bis(diphosphate) => GDP + Diphosphate  (cytosol)
   Genes: HMPREF9074_RS09065
   MetaNetX MNXR69771

32. Ribonucleoside-Diphosphate Reductase (ADP), EC 1.17.4.1
   ADP + Reduced thioredoxin => dADP + H2O + Oxidized thioredoxin  (cytosol)
   Genes: HMPREF9074_RS09455 or HMPREF9074_RS03870
   KEGG R02017; MetaNetX MNXR104060

33. Ribonucleoside-Diphosphate Reductase (GDP), EC 1.17.4.1
   GDP + Reduced thioredoxin => dGDP + H2O + Oxidized thioredoxin  (cytosol)
   Genes: HMPREF9074_RS09455 or HMPREF9074_RS03870
   KEGG R02019; MetaNetX MNXR104062

34. Deoxyguanylate Kinase (dGMP:ATP), EC 2.7.4.12, 2.7.4.13, 2.7.4.8
   ATP + dGMP <=> ADP + dGDP  (cytosol)
   Genes: HMPREF9074_RS06810
   Rhea 12700; KEGG R02090; MetaNetX MNXR97320

35. Ribonucleoside-Diphosphate Reductase (UDP), EC 1.17.4.1
   Reduced thioredoxin + UDP => dUDP + H2O + Oxidized thioredoxin  (cytosol)
   Genes: HMPREF9074_RS09455 or HMPREF9074_RS03870
   KEGG R02018; MetaNetX MNXR104066

36. ribonucleoside-triphosphate reductase (ATP), EC 1.17.4.2
   ATP + Reduced thioredoxin => dATP + H2O + Oxidized thioredoxin  (cytosol)
   Genes: HMPREF9074_RS02920
   KEGG R02014; MetaNetX MNXR104070

37. ribonucleoside-triphosphate reductase (GTP), EC 1.17.4.2
   GTP + Reduced thioredoxin => dGTP + H2O + Oxidized thioredoxin  (cytosol)
   Genes: HMPREF9074_RS02920
   KEGG R02020; MetaNetX MNXR104073

38. Nucleoside triphosphate tripolyhydrolase, EC 3.1.5.1
   dGTP + H2O => Deoxyguanosine + triphosphate(5-)  (cytosol)
   Genes: HMPREF9074_RS08385 or HMPREF9074_RS01255
   MetaNetX MNXR69563

39. ATP:Deoxyguanosine 5-Phosphotransferase, EC 2.7.1.113
   ATP + Deoxyguanosine => ADP + dGMP + H+  (cytosol)
   Genes: (HMPREF9074_RS01225 or HMPREF9074_RS08440) and (HMPREF9074_RS01225 or HMPREF9074_RS08440)
   MetaNetX MNXR1527

40. 5-Nucleotidase (dGMP), EC 3.1.3.5, 3.1.3.89
   dGMP + H2O => Deoxyguanosine + phosphate  (cytosol)
   Genes: HMPREF9074_RS09285 or HMPREF9074_RS09290
   Rhea 29382; KEGG R01968; MetaNetX MNXR102038

41. adenylate kinase (Inorganic triphosphate), EC 2.7.4.3
   AMP + triphosphate(5-) <=> ADP + Diphosphate  (cytosol)
   Genes: HMPREF9074_RS11910
   MetaNetX MNXR480

42. Sulfate Adenylyltransferase, EC 2.7.7.4
   ATP + H+ + sulfate => 5-adenylyl sulfate(2-) + Diphosphate  (cytosol)
   Genes: HMPREF9074_RS01580 or HMPREF9074_RS01360
   KEGG R00529; MetaNetX MNXR104240

43. Thymidine Kinase (ATP:Thymidine), EC 2.7.1.145, 2.7.1.21
   ATP + Thymidine => ADP + dTMP + H+  (cytosol)
   Genes: HMPREF9074_RS09145
   KEGG R01567; MetaNetX MNXR104885

44. uridylate kinase (UMP), EC 2.7.4.22
   ATP + UMP => ADP + UDP  (cytosol)

45. Deoxyadenosine Kinase, EC 2.7.1.145, 2.7.1.74, 2.7.1.76
   ATP + 2-deoxyadenosine => ADP + dAMP(2-) + H+  (cytosol)
   Genes: (HMPREF9074_RS08440 or HMPREF9074_RS01225) and (HMPREF9074_RS08440 or HMPREF9074_RS01225)
   Rhea 23455; KEGG R02089; MetaNetX MNXR97079

46. 5-Nucleotidase (dAMP), EC 3.1.3.5, 3.1.3.89
   dAMP(2-) + H2O => 2-deoxyadenosine + phosphate  (cytosol)
   Genes: HMPREF9074_RS09285 or HMPREF9074_RS09290
   Rhea 29374; KEGG R02088; MetaNetX MNXR102036

Genes: HMPREF9074_RS11910, HMPREF9074_RS01740, HMPREF9074_RS11420, HMPREF9074_RS02735, HMPREF9074_RS05045, HMPREF9074_RS08440, HMPREF9074_RS01225, HMPREF9074_RS06810, HMPREF9074_RS09145, HMPREF9074_RS10040, HMPREF9074_RS06300, HMPREF9074_RS10105, HMPREF9074_RS09090, HMPREF9074_RS09290, HMPREF9074_RS09285, HMPREF9074_RS08385, HMPREF9074_RS01255, HMPREF9074_RS09065, HMPREF9074_RS09455, HMPREF9074_RS03870, HMPREF9074_RS02920, HMPREF9074_RS01580, HMPREF9074_RS01360, HMPREF9074_RS05290